One subsystem of AGORA2 Bacillus thuringiensis HD571, a genome-scale metabolic model of Bacillus thuringiensis HD571, version 2.01: 10 reactions and 3 genes.

- ATP + Cobinamide + H+ ⇌ Adenosyl cobinamide + triphosphate(5-) in the cytosol. Cobinamide adenyltransferase (EC 2.5.1.17), no gene assigned.
- Adenosyl cobinamide + ATP → Adenosyl cobinamide phosphate + ADP + H+ in the cytosol. Adenosyl cobinamide kinase (EC 2.7.1.156), no gene assigned.
- Adenosyl cobinamide phosphate + GTP + H+ → Adenosine-GDP-cobinamide + Diphosphate in the cytosol. Adenosyl cobinamide phosphate guanyltransferase (EC 2.7.1.156), no gene assigned.
- Adenosine-GDP-cobinamide + N1-(alpha-D-ribosyl)-5,6-dimethylbenzimidazole → Adenosylcobalamin + GMP + H+ in the cytosol. Adenosylcobalamin 5-phosphate synthase (EC 3.1.3.73), no gene assigned.
- 2 S-Adenosyl-L-methionine + Coproporphyrinogen III → 2 CO2 + 2 5-Deoxyadenosine + 2 L-methionine + Protoporphyrinogen IX in the cytosol. Oxygen Independent coproporphyrinogen-III oxidase (EC 1.3.99.22), encoded by Bacillus_thuringiensis_HD571__.RAST.CDS.3998.
- N1-(5-Phospho-alpha-D-ribosyl)-5,6-dimethylbenzimidazole + H2O → phosphate + N1-(alpha-D-ribosyl)-5,6-dimethylbenzimidazole in the cytosol. alpha-ribazole 5-phosphate phosphatase (EC 3.1.3.-), no gene assigned.
- S-Adenosyl-L-methionine + Uroporphyrinogen III ⇌ S-Adenosyl-L-homocysteine + H+ + Precorrin 1 in the cytosol. S adenosyl L methionine uroporphyrinogen III C methyltransferase, encoded by Bacillus_thuringiensis_HD571__.RAST.CDS.4563 or Bacillus_thuringiensis_HD571__.RAST.CDS.5227.
- S-Adenosyl-L-methionine + Precorrin 1 ⇌ S-Adenosyl-L-homocysteine + dihydrosirohydrochlorin in the cytosol. S adenosyl L methionine precorrin 1 C methyltransferase, encoded by Bacillus_thuringiensis_HD571__.RAST.CDS.4563 or Bacillus_thuringiensis_HD571__.RAST.CDS.5227.
- dihydrosirohydrochlorin + NAD+ → H+ + NADH + sirohydrochlorin in the cytosol. sirohydrochlorin dehydrogenase (NAD) (EC 1.3.1.76, 2.1.1.107), no gene assigned.
- Fe2+ + sirohydrochlorin → 3 H+ + Siroheme in the cytosol. sirohydrochlorin ferrochelatase (EC 2.1.1.107, 1.3.1.76, 4.99.1.4), no gene assigned.

Subsystem: Vitamin B12 metabolism